Organism: Burkholderia plantarii. Proteins placed by automatic annotation (unreviewed entries).

Member: anhydro-N-acetylmuramic acid kinase (EC 2.7.1.170). Genes: anmK (BGL_1c05570, A0A0B6RNZ7)
  1,6-anhydro-N-acetyl-beta-muramate + ATP + H2O = N-acetyl-D-muramate 6-phosphate + ADP + H(+) [RHEA:24952]
Member: UDP-N-acetylmuramate L-alanyl-gamma-D-glutamyl-meso-2,6-diaminoheptanedioate ligase (EC 6.3.2.45). Genes: mpl (BGL_1c04960, A0A0B6RI65)
  UDP-N-acetyl-alpha-D-muramate + L-alanyl-gamma-D-glutamyl-meso-2,6-diaminopimelate + ATP = UDP-N-acetyl-alpha-D-muramoyl-L-alanyl-gamma-D-glutamyl-meso-2,6-diaminopimelate + ADP + phosphate + H(+) [RHEA:29563]
Other members. Genes: nagZ (BGL_1c10060, A0A0B6RQ85)

Pathway: peptidoglycan recycling (cell wall biogenesis) in Burkholderia plantarii.
